M0RC78
Organism: Rattus norvegicus (translated from human by orthology)
Evidence: text mining, prediction, high-throughput screens or automatic expansion of pathway diagrams; not curated as such by hand
Identifier: M0RC78

Text-mined or predicted regulation:
1. Transcription factors without a cited paper, each regulates transcription of M0RC78: Foxa1, Tfap2c [PAZAR, DoRothEA confidence D]